Cytoskeleton in muscle cells - Cryptococcus bacillisporus
KEGG pathway cbas04820
Organism: Cryptococcus bacillisporus (Eukaryotes > Fungi > Basidiomycetes > Tremellomycetes)
Derived from the reference map by orthology, which does not show that the pathway is active here.
Class: Cellular Processes > Cell motility

Genes
* I312_102042 (91982090): AMP deaminase [K01490; EC 3.5.4.6]
* I312_102368 (91982415): enolase 1/2/3 [K01689; EC 4.2.1.11]
* I312_101240 (91981288): actin beta/gamma 1 [K05692]
* I312_101714 (91981762): myosin heavy chain 9/10/11/14 [K10352]
* I312_101511 (91981559): F-actin-capping protein subunit alpha [K10364]
* I312_101440 (91981488): F-actin-capping protein subunit beta [K10365]
